A KEGG organism pathway
Organism: Streptomyces phaeolivaceus (Prokaryotes > Bacteria > Actinomycetota > Streptomyces)
Projected from a reference pathway through KEGG orthologs, so not all of it need apply to this organism.

## Genes
F9278_35295: ribonuclease III [K03685; EC 3.1.26.3]
F9278_16810: oligoribonuclease [K13288; EC 3.1.-.-]

This pathway is Ribosome biogenesis in eukaryotes - Streptomyces phaeolivaceus.
KEGG pathway sphv03008
Class: Genetic Information Processing > Translation
